MapMan bin: Amino acid metabolism > degradation > gamma-aminobutyrate (GABA) > succinate formation
Species: Tripterygium wilfordii
Database: MapMan bin assignment (PLAZA 5.0)
Identifier: 4.2.2.2
Parent bin: Amino acid metabolism > degradation > gamma-aminobutyrate (GABA)
Child terms with annotated genes: Amino acid metabolism > degradation > gamma-aminobutyrate (GABA) > succinate formation > NAD-dependent succinic semialdehyde dehydrogenase (1)

Amino acid metabolism > degradation > gamma-aminobutyrate (GABA) > succinate formation > NAD-dependent succinic semialdehyde dehydrogenase (1):
- TWI38G0157
